Organism: Bombus terrestris. Proteins placed by automatic annotation (unreviewed entries).

Sub-pathway: dimethylallyl diphosphate from isopentenyl diphosphate
Step 1 of 1: isopentenyl-diphosphate Delta-isomerase (EC 5.3.3.2). Genes: I1VX05
  isopentenyl diphosphate = dimethylallyl diphosphate [RHEA:23284]

Pathway: dimethylallyl diphosphate biosynthesis (isoprenoid biosynthesis) in Bombus terrestris.
